Pathway: Mismatch repair - Stenotrophomonas lactitubi
KEGG pathway slab03430
Organism: Stenotrophomonas lactitubi (Prokaryotes > Bacteria > other Gammaproteobacteria > Stenotrophomonas)
The steps and any description are KEGG's general ones. This genome's genes are matched to them by orthology.
Only part of this genome's gene assignments is listed here.
Class: Genetic Information Processing > Replication and repair

## Genes
- sbcB (AB9L18_07455): exodeoxyribonuclease I [K01141; EC 3.1.11.1]
- ligA (AB9L18_07545): DNA ligase (NAD+) [K01972; EC 6.5.1.2]
- dnaE (AB9L18_13960): DNA polymerase III subunit alpha [K02337; EC 2.7.7.7]
- dnaN (AB9L18_20440): DNA polymerase III subunit beta [K02338; EC 2.7.7.7]
- holA (AB9L18_05780): DNA polymerase III subunit delta [K02340; EC 2.7.7.7]
- AB9L18_15790: DNA polymerase III subunit delta' [K02341; EC 2.7.7.7]
- dnaQ (AB9L18_00275): DNA polymerase III subunit epsilon [K02342; EC 2.7.7.7]
- dnaQ (AB9L18_15965): DNA polymerase III subunit epsilon [K02342; EC 2.7.7.7]
- dnaX (AB9L18_15895): DNA polymerase III subunit gamma/tau [K02343; EC 2.7.7.7]
- mutS (AB9L18_14420): DNA mismatch repair protein MutS [K03555]
- mutL (AB9L18_06680): DNA mismatch repair protein MutL [K03572]
- xseA (AB9L18_06655): exodeoxyribonuclease VII large subunit [K03601; EC 3.1.11.6]
- uvrD (AB9L18_00300): ATP-dependent DNA helicase UvrD/PcrA/SRS2 [K03657; EC 5.6.2.4]
- recJ (AB9L18_11065): single-stranded-DNA-specific exonuclease [K07462; EC 3.1.-.-]
